Pathway: Lipoic acid metabolism - Bernardetia aquimarina
KEGG pathway ber00785
Organism: Bernardetia aquimarina (Prokaryotes > Bacteria > Bacteroidota > Bernardetia)
Derived from the reference map by orthology, which does not show that the pathway is active here.
Only part of this genome's gene assignments is listed here.
Class: Metabolism > Metabolism of cofactors and vitamins

Glycine cleavage system (module M00621, partly present):
1) Glycine + Lipoylprotein => [Protein]-S8-aminomethyldihydrolipoyllysine + CO2. Reaction R03425.
2) [Protein]-S8-aminomethyldihydrolipoyllysine + Tetrahydrofolate <=> Dihydrolipoylprotein + 5,10-Methylenetetrahydrofolate + Ammonia (R04125, EC 2.1.2.10). Catalysed by glycine cleavage system T protein (aminomethyltransferase): gcvT (ACE193_00170).
3) Dihydrolipoylprotein <=> Lipoylprotein. Dihydrolipoylprotein + NAD+ <=> Lipoylprotein + NADH + H+ (R03815, EC 1.8.1.4). Catalysed by dihydrolipoyl dehydrogenase: lpdA (ACE193_12530), lpdA (ACE193_22090).
4) From the substrate of step 2: Glycine + Tetrahydrofolate => Ammonia + 5,10-Methylenetetrahydrofolate. Glycine + Tetrahydrofolate + NAD+ <=> 5,10-Methylenetetrahydrofolate + Ammonia + CO2 + NADH + H+ (R01221, EC 1.4.1.27). Catalysed by dihydrolipoyl dehydrogenase: lpdA; glycine cleavage system T protein (aminomethyltransferase): gcvT.

Further reactions:
- Enzyme N6-(dihydrolipoyl)lysine <=> Enzyme N6-(lipoyl)lysine. Enzyme N6-(dihydrolipoyl)lysine + NAD+ <=> Enzyme N6-(lipoyl)lysine + NADH + H+ (R07618, EC 1.8.1.4). Catalysed by dihydrolipoyl dehydrogenase: lpdA.
